MapMan bin: polyamine metabolism > synthesis > spermine synthase;polyamine metabolism > synthesis > spermidine synthase
Species: Chlamydomonas reinhardtii
Database: MapMan bin assignment (MapMan 3, JGI v5.5)
Parent bin: polyamine metabolism > synthesis > spermine synthase;polyamine metabolism > synthesis

Genes assigned to this bin (1):
- CHLRE_06g251500v5 (uncharacterized protein)
